Organism: Branchiostoma belcheri. Proteins placed by automatic annotation (unreviewed entries).

Member. Genes: LOC109467946 (A0A6P4YIF6)
  1D-myo-inositol 3,4-bisphosphate + H2O = 1D-myo-inositol 3-phosphate + phosphate [RHEA:43388]
  1D-myo-inositol 1,3,4-trisphosphate + H2O = 1D-myo-inositol 1,3-bisphosphate + phosphate [RHEA:43392]
Member. Genes: LOC109467946 (A0A6P4XYF9)
  1D-myo-inositol 1,3,4-trisphosphate + H2O = 1D-myo-inositol 1,3-bisphosphate + phosphate [RHEA:43392]
  1D-myo-inositol 3,4-bisphosphate + H2O = 1D-myo-inositol 3-phosphate + phosphate [RHEA:43388]

Pathway: phosphatidylinositol signaling pathway (signal transduction) in Branchiostoma belcheri.
